Organism: Phyllobacterium zundukense. Proteins placed by automatic annotation (unreviewed entries).

Sub-pathway: L-serine from 3-phospho-D-glycerate
Step 1 of 3: phosphoglycerate dehydrogenase (EC 1.1.1.95). Genes: B5P45_08275 (A0A2N9W133)
  (2R)-3-phosphoglycerate + NAD(+) = 3-phosphooxypyruvate + NADH + H(+) [RHEA:12641]
Step 2 of 3: phosphoserine transaminase (EC 2.6.1.52). Genes: B5P45_08270 (A0A2N9W132)
  O-phospho-L-serine + 2-oxoglutarate = 3-phosphooxypyruvate + L-glutamate [RHEA:14329]
Step 3 of 3: phosphoserine phosphatase (EC 3.1.3.3). Genes: B5P45_05335 (A0A2N9W2I7)
  O-phospho-L-serine + H2O = L-serine + phosphate [RHEA:21208]
  O-phospho-D-serine + H2O = D-serine + phosphate [RHEA:24873]

Pathway: L-serine biosynthesis (amino-acid biosynthesis) in Phyllobacterium zundukense.
